NAD biosynthesis in Tsukamurella paurometabola DSM 20162

Genome GCF_000092225.1 (Actinomycetota); 7 of 9 orthologous groups present.

- NadB, Aspartate oxidase (COG0029; EC 1.4.3.16): TPAU_RS10070 (WP_013126645.1, 482 aa)
- NadA, Quinolinate synthase (COG0379; EC 2.5.1.72): TPAU_RS10065 (WP_013126644.1, 349 aa)
- NadC, Nicotinate-nucleotide pyrophosphorylase (COG0157; EC 2.4.2.19): TPAU_RS10075 (WP_013126646.1, 287 aa)
- PncB, Nicotinate phosphoribosyltransferase (COG1488; EC 6.3.4.21): TPAU_RS06440 (WP_041944783.1, 443 aa)
- NadD, Nicotinate mononucleotide adenylyltransferase (COG1057; EC 2.7.7.18): TPAU_RS14050 (WP_013127420.1, 227 aa)
- NadE, NAD+ synthase (COG0171; EC 6.3.1.5): TPAU_RS07500 (WP_013126151.1, 582 aa)
- PncC, Nicotinamide mononucleotide deamidase (COG1546; EC 3.5.1.42): TPAU_RS08900 (WP_115329823.1, 152 aa)
Not found in this genome: NadR (COG1056), NadR3 (COG3172)
